MapMan bin: RNA biosynthesis > transcriptional regulation > transcription factor (ARR-B)
Species: Durio zibethinus
Database: MapMan bin assignment (PLAZA 5.0)
Identifier: 15.5.23
Parent bin: RNA biosynthesis > transcriptional regulation

Genes assigned to this bin (16):
- Duzib052G1099
- Duzib068G1218
- Duzib187G1639
- Duzib150G0649
- Duzib138G1898
- Duzib150G1502
- Duzib268G0379
- Duzib187G0692
- Duzib084G0854
- Duzib251G0540
- Duzib150G0084
- Duzib168G1980
- Duzib251G0258
- Duzib205G1753
- Duzib168G0759
- Duzib248G0389
